Organism: Chelatococcus asaccharovorans. Proteins placed by automatic annotation (unreviewed entries).

Sub-pathway: D-alanine from L-alanine
Step 1 of 1: alanine racemase (EC 5.1.1.1). Genes: C7450_106218 (A0A2V3U5I9)
  L-alanine = D-alanine [RHEA:20249]

Pathway: D-alanine biosynthesis (amino-acid biosynthesis) in Chelatococcus asaccharovorans.
